Organism: Drosophila melanogaster

Receptors in cell-cell communication lists:
- Nepl21: listed by FlyPhoneDB2; other; low rank; prediction
- crb (Protein crumbs): listed by FlyPhoneDB2; other; low rank; prediction

Ligand: Adck1
Protein name: AarF domain-containing kinase 1